Organism: Gossypium arboreum
Source: PlantGSEA

Genes (2):
Cotton_A_35326, Cotton_A_39117

Gene list: CHLOROCYCLOHEXANE_AND_CHLOROBENZENE_DEGRADATION
ko00361 Chlorocyclohexane and chlorobenzene degradation
